MapMan bin: Protein modification > lipidation > glycophosphatidylinositol (GPI) anchor addition > GPI pre-assembly > mannosyltransferase-I complex > stabilizing component PIG-X
Species: Triticum dicoccoides
Database: MapMan bin assignment (PLAZA 5.0)
Identifier: 18.3.4.1.3.2
Parent bin: Protein modification > lipidation > glycophosphatidylinositol (GPI) anchor addition > GPI pre-assembly > mannosyltransferase-I complex

Genes assigned to this bin (3):
- LOC119299352 (phosphatidylinositol-glycan biosynthesis class X protein-like)
- LOC119348801 (phosphatidylinositol-glycan biosynthesis class X protein-like)
- LOC119307534 (phosphatidylinositol-glycan biosynthesis class X protein-like)
